Pyridoxine 5'-phosphate biosynthesis in Novacetimonas maltaceti

Class: Cofactor biosynthesis. Proteins placed by automatic annotation (unreviewed entries).

Sub-pathway: pyridoxine 5'-phosphate from D-erythrose 4-phosphate
Step 4 of 5: 4-hydroxythreonine-4-phosphate dehydrogenase (EC 1.1.1.262). Genes: pdxA1 (KMAL_30360, A0A2S3VXM5)
  4-(phosphooxy)-L-threonine + NAD(+) = 3-amino-2-oxopropyl phosphate + CO2 + NADH [RHEA:32275]
Step 5 of 5: pyridoxine 5'-phosphate synthase (EC 2.6.99.2). Genes: pdxJ (KMAL_30370, A0A2S3VXM4)
  3-amino-2-oxopropyl phosphate + 1-deoxy-D-xylulose 5-phosphate = pyridoxine 5'-phosphate + phosphate + 2 H2O + H(+) [RHEA:15265]
